A pathway in Bos taurus.


Members (9): TBC1D4, SLC2A4, INSR, IRS1, AKT2, S6, RPS6KB1, S6p, MTOR

Compounds: X, Xp

This is the pathway: Insulin signaling in adipocytes (diabetic condition)
Bos taurus pathway, WikiPathways WP3635
This pathway was inferred from Homo sapiens pathway WP3635.gpml (WP3635_r142105) with a 96.0% conversion rate.
Classified as: diabetes mellitus; insulin signaling pathway; fat cell

The paper describes insulin signaling in human adipocytes under normal and diabetic states using mathematical models based on experimental data. This model corresponds to insulin signaling under diabetic condition. Insulin signaling under normal condition is represented in WP3634.
The model has been converted to GPML using the PathSBML plugin from PathVisio, importing the model BIOMD0000000449 from the BioModels Database directly. The layout has been improved manually.

References:
- Brännmark C et al. (2013) Insulin signaling in type 2 diabetes: experimental and modeling analyses reveal mechanisms of insulin resistance in human adipocytes. J Biol Chem. PMID 23400783